Organism: Streptomyces cellostaticus. Proteins placed by automatic annotation (unreviewed entries).

Other members. Genes: AQI88_16085 (A0A117PWI4)

Pathway: UDP-alpha-D-xylose biosynthesis (nucleotide-sugar biosynthesis) in Streptomyces cellostaticus.
